Pathway: Terpenoid backbone biosynthesis - Lolium perenne (perennial ryegrass)
KEGG pathway lper00900
Organism: Lolium perenne (perennial ryegrass) (Eukaryotes > Plants > Monocots > Grass family)
Genes are placed on KEGG's reference pathway by orthology. The organism may not use every step.
Class: Metabolism > Metabolism of terpenoids and polyketides

Terpenoids, also known as isoprenoids, are a large class of natural products consisting of isoprene (C5) units. There are two biosynthetic pathways, the mevalonate pathway and the non-mevalonate pathway or the MEP/DOXP pathway, for the terpenoid building blocks: isopentenyl diphosphate (IPP) and dimethylallyl diphosphate (DMAPP). The action of prenyltransferases then generates higher-order building blocks: geranyl diphosphate (GPP), farsenyl diphosphate (FPP), and geranylgeranyl diphosphate (GGPP), which are the precursors of monoterpenoids (C10), sesquiterpenoids (C15), and diterpenoids (C20), respectively. Condensation of these building blocks gives rise to the precursors of sterols (C30) and carotenoids (C40). The MEP/DOXP pathway is absent in higher animals and fungi, but in green plants the MEP/DOXP and mevalonate pathways co-exist in separate cellular compartments. The MEP/DOXP pathway, operating in the plastids, is responsible for the formation of essential oil monoterpenes and linalyl acetate, some sesquiterpenes, diterpenes, and carotenoids and phytol. The mevalonate pathway, operating in the cytosol, gives rise to triterpenes, sterols, and most sesquiterpenes.

[C5 isoprenoid biosynthesis, non-mevalonate pathway (module M00096, complete in this genome)]
Step 1: D-Glyceraldehyde 3-phosphate + Pyruvate <=> 1-Deoxy-D-xylulose 5-phosphate. Pyruvate + D-Glyceraldehyde 3-phosphate <=> 1-Deoxy-D-xylulose 5-phosphate + CO2 (R05636, EC 2.2.1.7). Catalysed by 1-deoxy-D-xylulose-5-phosphate synthase: 127314340, 127322076.
Step 2: 1-Deoxy-D-xylulose 5-phosphate => 2-C-Methyl-D-erythritol 4-phosphate. 2-C-Methyl-D-erythritol 4-phosphate + NADP+ <=> 1-Deoxy-D-xylulose 5-phosphate + NADPH + H+ (R05688, EC 1.1.1.267). Catalysed by 1-deoxy-D-xylulose-5-phosphate reductoisomerase: 127341400.
Step 3: 2-C-Methyl-D-erythritol 4-phosphate => 4-(Cytidine 5'-diphospho)-2-C-methyl-D-erythritol. 2-C-Methyl-D-erythritol 4-phosphate + CTP <=> 4-(Cytidine 5'-diphospho)-2-C-methyl-D-erythritol + Diphosphate (R05633, EC 2.7.7.60). Catalysed by 2-C-methyl-D-erythritol 4-phosphate cytidylyltransferase: 127345139.
Step 4: 4-(Cytidine 5'-diphospho)-2-C-methyl-D-erythritol => 2-Phospho-4-(cytidine 5'-diphospho)-2-C-methyl-D-erythritol. 4-(Cytidine 5'-diphospho)-2-C-methyl-D-erythritol + ATP <=> 2-Phospho-4-(cytidine 5'-diphospho)-2-C-methyl-D-erythritol + ADP (R05634, EC 2.7.1.148). Catalysed by 4-diphosphocytidyl-2-C-methyl-D-erythritol kinase: 127344149.
Step 5: 2-Phospho-4-(cytidine 5'-diphospho)-2-C-methyl-D-erythritol => 2-C-Methyl-D-erythritol 2,4-cyclodiphosphate. 2-Phospho-4-(cytidine 5'-diphospho)-2-C-methyl-D-erythritol <=> 2-C-Methyl-D-erythritol 2,4-cyclodiphosphate + CMP (R05637, EC 4.6.1.12). Catalysed by 2-C-methyl-D-erythritol 2,4-cyclodiphosphate synthase: 127306669.
Step 6: 2-C-Methyl-D-erythritol 2,4-cyclodiphosphate => 1-Hydroxy-2-methyl-2-butenyl 4-diphosphate. 2-C-Methyl-D-erythritol 2,4-cyclodiphosphate + 2 Reduced ferredoxin <=> 1-Hydroxy-2-methyl-2-butenyl 4-diphosphate + H2O + 2 Oxidized ferredoxin (R08689, EC 1.17.7.1). Catalysed by (E)-4-hydroxy-3-methylbut-2-enyl-diphosphate synthase: 127307247. Alternatively: 1-Hydroxy-2-methyl-2-butenyl 4-diphosphate + H2O + Oxidized flavodoxin <=> 2-C-Methyl-D-erythritol 2,4-cyclodiphosphate + Reduced flavodoxin (R10859, EC 1.17.7.3). Catalysed by (E)-4-hydroxy-3-methylbut-2-enyl-diphosphate synthase: 127307247.
Step 7: 1-Hydroxy-2-methyl-2-butenyl 4-diphosphate => Isopentenyl diphosphate. 1-Hydroxy-2-methyl-2-butenyl 4-diphosphate + 2 Reduced ferredoxin + 2 H+ <=> Isopentenyl diphosphate + 2 Oxidized ferredoxin + H2O (R05884, EC 1.17.7.4). Catalysed by 4-hydroxy-3-methylbut-2-en-1-yl diphosphate reductase: 127293008.
Step 8: Isopentenyl diphosphate <=> Dimethylallyl diphosphate (R01123, EC 5.3.3.2). Catalysed by isopentenyl-diphosphate Delta-isomerase: 127313841, 127333198.

[C5 isoprenoid biosynthesis, mevalonate pathway (module M00095, complete in this genome)]
Step 1: Acetyl-CoA <=> Acetoacetyl-CoA. 2 Acetyl-CoA <=> CoA + Acetoacetyl-CoA (R00238, EC 2.3.1.9). Catalysed by acetyl-CoA C-acetyltransferase: 127340724, 127300405, 127330993.
Step 2: Acetoacetyl-CoA + Acetyl-CoA => (S)-3-Hydroxy-3-methylglutaryl-CoA. (S)-3-Hydroxy-3-methylglutaryl-CoA + CoA <=> Acetyl-CoA + H2O + Acetoacetyl-CoA (R01978, EC 2.3.3.10). Catalysed by hydroxymethylglutaryl-CoA synthase: 127316456, 127297350.
Step 3: (S)-3-Hydroxy-3-methylglutaryl-CoA => (R)-Mevalonate. (R)-Mevalonate + CoA + 2 NADP+ <=> (S)-3-Hydroxy-3-methylglutaryl-CoA + 2 NADPH + 2 H+ (R02082, EC 1.1.1.34). Catalysed by hydroxymethylglutaryl-CoA reductase (NADPH): 127316790, 127302135, 127306435.
Step 4: (R)-Mevalonate => (R)-5-Phosphomevalonate. ATP + (R)-Mevalonate <=> ADP + (R)-5-Phosphomevalonate (R02245, EC 2.7.1.36). Catalysed by mevalonate kinase: 127345892.
Step 5: (R)-5-Phosphomevalonate => (R)-5-Diphosphomevalonate. ATP + (R)-5-Phosphomevalonate <=> ADP + (R)-5-Diphosphomevalonate (R03245, EC 2.7.4.2). Catalysed by phosphomevalonate kinase: 127296212.
Step 6: (R)-5-Diphosphomevalonate => Isopentenyl diphosphate. ATP + (R)-5-Diphosphomevalonate <=> ADP + Orthophosphate + Isopentenyl diphosphate + CO2 (R01121, EC 4.1.1.33). Catalysed by diphosphomevalonate decarboxylase: 127346064.
Step 7: Isopentenyl diphosphate <=> Dimethylallyl diphosphate. Reaction R01123 (127313841, 127333198), as in step 8 of module M00096.

[C10-C20 isoprenoid biosynthesis, bacteria (module M00364, complete in this genome)]
Step 1: Dimethylallyl diphosphate + Isopentenyl diphosphate => Geranyl diphosphate. Dimethylallyl diphosphate + Isopentenyl diphosphate <=> Diphosphate + Geranyl diphosphate (R01658, EC 2.5.1.1). Catalysed by farnesyl diphosphate synthase: 127336826, 127343457, 127343458, 127343515, 127327387; geranylgeranyl diphosphate synthase, type II: 127293372, 127297412, 127321581, 127344630, 127306732, 127332896; geranyl diphosphate synthase: 127312155, 127314604, 127302289.
Step 2: Geranyl diphosphate + Isopentenyl diphosphate => trans,trans-Farnesyl diphosphate. Geranyl diphosphate + Isopentenyl diphosphate <=> Diphosphate + trans,trans-Farnesyl diphosphate (R02003, EC 2.5.1.10). Catalysed by farnesyl diphosphate synthase: 127336826, 127343457, 127343458, 127343515, 127327387; geranylgeranyl diphosphate synthase, type II: 127293372, 127297412, 127321581, 127344630, 127306732, 127332896.
Step 3: trans,trans-Farnesyl diphosphate + Isopentenyl diphosphate => Geranylgeranyl diphosphate. trans,trans-Farnesyl diphosphate + Isopentenyl diphosphate <=> Diphosphate + Geranylgeranyl diphosphate (R02061, EC 2.5.1.29). Catalysed by geranylgeranyl diphosphate synthase, type II: 127293372, 127297412, 127321581, 127344630, 127306732, 127332896.

[Further reactions]
  Isopentenyl phosphate => Isopentenyl diphosphate. ATP + Isopentenyl phosphate <=> ADP + Isopentenyl diphosphate (R10093, EC 2.7.4.26). Catalysed by isopentenyl phosphate kinase: 127339871, 127343703.
  1-Hydroxy-2-methyl-2-butenyl 4-diphosphate => Dimethylallyl diphosphate. Dimethylallyl diphosphate + 2 Oxidized ferredoxin + H2O <=> 1-Hydroxy-2-methyl-2-butenyl 4-diphosphate + 2 Reduced ferredoxin + 2 H+ (R08210, EC 1.17.7.4). Catalysed by 4-hydroxy-3-methylbut-2-en-1-yl diphosphate reductase: 127293008.
  Geranyl diphosphate => all-trans-Nonaprenyl diphosphate. Geranyl diphosphate + 7 Isopentenyl diphosphate <=> all-trans-Nonaprenyl diphosphate + 7 Diphosphate (R09250, EC 2.5.1.84). Catalysed by all-trans-nonaprenyl-diphosphate synthase: 127327782.
  trans,trans-Farnesyl diphosphate => ditrans,polycis-Polyprenyl diphosphate. trans,trans-Farnesyl diphosphate + n Isopentenyl diphosphate <=> ditrans,polycis-Polyprenyl diphosphate + n Diphosphate (R05556, EC 2.5.1.87). Catalysed by ditrans,polycis-polyprenyl diphosphate synthase: 127297113, 127318057, 127344385, 127301798, 127307608.
  trans,trans-Farnesyl diphosphate => (2E,6E)-Farnesol. trans,trans-Farnesyl diphosphate + H2O <=> (2E,6E)-Farnesol + Diphosphate (R08697, EC 3.1.7.6). Catalysed by acyclic sesquiterpene synthase: 127336238.
  (2E,6E)-Farnesol => trans,trans-Farnesyl phosphate. (2E,6E)-Farnesol + CTP <=> trans,trans-Farnesyl phosphate + CDP (R09849, EC 2.7.1.216). Catalysed by farnesol kinase: 127300139, 127300140, 127344708.
  trans,trans-Farnesyl diphosphate => S-Farnesyl protein. trans,trans-Farnesyl diphosphate + Protein-cysteine <=> S-Farnesyl protein + Diphosphate (R09844, EC 2.5.1.58). Catalysed by protein farnesyltransferase subunit beta: 127343768; protein farnesyltransferase/geranylgeranyltransferase type-1 subunit alpha: 127302406.
  S-Farnesyl protein => Protein C-terminal S-farnesyl-L-cysteine. S-Farnesyl protein + H2O <=> Protein C-terminal S-farnesyl-L-cysteine + Peptide (R09845, EC 3.4.24.84). Catalysed by STE24 endopeptidase: 127306670; intramembrane prenyl-peptidase: 127317746.
  Protein C-terminal S-farnesyl-L-cysteine => Protein C-terminal S-farnesyl-L-cysteine methyl ester. S-Adenosyl-L-methionine + Protein C-terminal S-farnesyl-L-cysteine <=> S-Adenosyl-L-homocysteine + Protein C-terminal S-farnesyl-L-cysteine methyl ester (R04496, EC 2.1.1.100). Catalysed by protein-S-isoprenylcysteine O-methyltransferase: 127336326.
  Protein C-terminal S-farnesyl-L-cysteine methyl ester => Protein C-terminal S-farnesyl-L-cysteine. Protein C-terminal S-farnesyl-L-cysteine + Methanol <=> Protein C-terminal S-farnesyl-L-cysteine methyl ester + H2O (R09846, EC 3.1.1.-). Catalysed by prenylcysteine alpha-carboxyl methylesterase: 127312621, 127299064, 127343092, 127343093.
  Farnesylcysteine => 2-trans,6-trans-Farnesal. Farnesylcysteine + Oxygen + H2O <=> 2-trans,6-trans-Farnesal + L-Cysteine + Hydrogen peroxide (R09562, EC 1.8.3.5, 1.8.3.6). Catalysed by prenylcysteine oxidase / farnesylcysteine lyase: 127295249, 127302619, 127302621.
  (2E,6E)-Farnesol <=> 2-trans,6-trans-Farnesal. (2E,6E)-Farnesol + NAD+ <=> 2-trans,6-trans-Farnesal + NADH + H+ (R10412, EC 1.1.1.354). Catalysed by NAD+-dependent farnesol dehydrogenase: 127297005.
  Geranylgeranyl diphosphate => Phytyl diphosphate. Geranylgeranyl diphosphate + 3 H+ + 3 NADPH <=> Phytyl diphosphate + 3 NADP+ (R02063, EC 1.3.1.83). Catalysed by geranylgeranyl diphosphate/geranylgeranyl-bacteriochlorophyllide a reductase: 127342370, 127306108.
  Geranylgeranyl diphosphate => all-trans-Nonaprenyl diphosphate. Geranylgeranyl diphosphate + 5 Isopentenyl diphosphate <=> all-trans-Nonaprenyl diphosphate + 5 Diphosphate (R09251, EC 2.5.1.85). Catalysed by all-trans-nonaprenyl-diphosphate synthase: 127327782.

[Compounds on the reference map, across all species]
Pyruvate; Acetyl-CoA; D-Glyceraldehyde 3-phosphate; Isopentenyl diphosphate; Dimethylallyl diphosphate; Acetoacetyl-CoA; Geranyl diphosphate; Geranylgeranyl diphosphate; (S)-3-Hydroxy-3-methylglutaryl-CoA; (R)-Mevalonate; trans,trans-Farnesyl diphosphate; (R)-5-Phosphomevalonate; (2E,6E)-Farnesol; (R)-5-Diphosphomevalonate; all-trans-Hexaprenyl diphosphate; cis-1,4-Polyisoprene; 2-trans,6-trans-Farnesal; all-trans-Nonaprenyl diphosphate; all-trans-Octaprenyl diphosphate; all-trans-Heptaprenyl diphosphate; Protein C-terminal S-farnesyl-L-cysteine; di-trans,poly-cis-Undecaprenyl diphosphate; Protein C-terminal S-farnesyl-L-cysteine methyl ester; Phytyl diphosphate; ditrans,polycis-Polyprenyl diphosphate; Polyprenol; 2-C-Methyl-D-erythritol 4-phosphate; 4-(Cytidine 5'-diphospho)-2-C-methyl-D-erythritol; 2-Phospho-4-(cytidine 5'-diphospho)-2-C-methyl-D-erythritol; 1-Deoxy-D-xylulose 5-phosphate; 2-C-Methyl-D-erythritol 2,4-cyclodiphosphate; 1-Hydroxy-2-methyl-2-butenyl 4-diphosphate; Isoprene; 2-cis,6-trans-Farnesyl diphosphate; all-trans-Decaprenyl diphosphate; trans,octacis-Decaprenyl diphosphate; Farnesylcysteine; 2-cis,6-cis-Farnesyl diphosphate; tritrans,heptacis-Undecaprenyl diphosphate; trans,polycis-Polyprenyl diphosphate; S-Farnesyl protein; trans,trans-Farnesyl phosphate; Isopentenyl phosphate; (R)-Mevalonate 3-phosphate; (R)-Mevalonate 3,5-bisphosphate; trans-Anhydromevalonate 5-phosphate

[Modules complete in this genome]
  C10-C20 isoprenoid biosynthesis, bacteria (M00364)
  C10-C20 isoprenoid biosynthesis, plants (M00366)
  C5 isoprenoid biosynthesis, mevalonate pathway (M00095)
  C5 isoprenoid biosynthesis, non-mevalonate pathway (M00096)

[Related pathways]
  Glycolysis / Gluconeogenesis; Steroid biosynthesis; Ubiquinone and other terpenoid-quinone biosynthesis; Cysteine and methionine metabolism; N-Glycan biosynthesis; Monoterpenoid biosynthesis; Diterpenoid biosynthesis; Carotenoid biosynthesis; Zeatin biosynthesis; Sesquiterpenoid and triterpenoid biosynthesis
